Organism: Dioscorea dumetorum
Source: MapMan bin assignment (PLAZA 5.0)

Carbamoyl phosphate synthetase heterodimer (3):
DDU002G0109, DDU597G0003, DDU613G0571

Aspartate transcarbamoylase (2):
DDU049G0521, DDU360G0028

Dihydroorotase (2):
DDU314G0302, DDU228G0002

Dihydroorotate dehydrogenase (1):
DDU002G0248

UMP synthase (3):
DDU524G0306, DDU081G0003, DDU078G0004

CTP synthetase (4):
DDU272G0437, DDU314G0305, DDU556G1000, DDU793G0004

MapMan bin: Nucleotide metabolism > pyrimidines > de novo biosynthesis
Identifier: 6.2.1
Parent bin: Nucleotide metabolism > pyrimidines
Child terms with annotated genes: Nucleotide metabolism > pyrimidines > de novo biosynthesis > carbamoyl phosphate synthetase heterodimer (3); Nucleotide metabolism > pyrimidines > de novo biosynthesis > aspartate transcarbamoylase (2); Nucleotide metabolism > pyrimidines > de novo biosynthesis > dihydroorotase (2); Nucleotide metabolism > pyrimidines > de novo biosynthesis > dihydroorotate dehydrogenase (1); Nucleotide metabolism > pyrimidines > de novo biosynthesis > UMP synthase (3); Nucleotide metabolism > pyrimidines > de novo biosynthesis > CTP synthetase (4)
